# Protein modification > lipidation > N-terminal myristoylation > N-myristoyltransferase

Organism: Spirodela polyrhiza
Source: MapMan bin assignment (PLAZA 5.0)

Genes assigned to this bin (2):
- Spipo0G0078000
- Spipo14G0059200

Identifier: 18.3.1.1
Parent bin: Protein modification > lipidation > N-terminal myristoylation
